# Pantothenate and CoA biosynthesis - Pseudoalteromonas agarivorans
KEGG pathway paga00770
Organism: Pseudoalteromonas agarivorans (Prokaryotes > Bacteria > other Gammaproteobacteria > Pseudoalteromonas)
Projected from a reference pathway through KEGG orthologs, so not all of it need apply to this organism.
Class: Metabolism > Metabolism of cofactors and vitamins

Coenzyme A biosynthesis, pantothenate => CoA (module M00120, complete in this genome):
Step 1: Pantothenate => D-4'-Phosphopantothenate. ATP + Pantothenate <=> ADP + D-4'-Phosphopantothenate (R03018, EC 2.7.1.33). Catalysed by type III pantothenate kinase: coaX (PAGA_a3788).
Step 2: D-4'-Phosphopantothenate => (R)-4'-Phosphopantothenoyl-L-cysteine. CTP + D-4'-Phosphopantothenate + L-Cysteine <=> CMP + Diphosphate + (R)-4'-Phosphopantothenoyl-L-cysteine (R04231, EC 6.3.2.5). Catalysed by phosphopantothenoylcysteine decarboxylase / phosphopantothenate---cysteine ligase: dfp (PAGA_a3371).
Step 3: (R)-4'-Phosphopantothenoyl-L-cysteine => Pantetheine 4'-phosphate. (R)-4'-Phosphopantothenoyl-L-cysteine <=> Pantetheine 4'-phosphate + CO2 (R03269, EC 4.1.1.36). Catalysed by phosphopantothenoylcysteine decarboxylase / phosphopantothenate---cysteine ligase: dfp.
Step 4: Pantetheine 4'-phosphate <=> Dephospho-CoA. ATP + Pantetheine 4'-phosphate <=> Diphosphate + Dephospho-CoA (R03035, EC 2.7.7.3). Catalysed by pantetheine-phosphate adenylyltransferase: coaD (PAGA_a2913).
Step 5: Dephospho-CoA => CoA. ATP + Dephospho-CoA <=> ADP + CoA (R00130, EC 2.7.1.24). Catalysed by dephospho-CoA kinase: coaE (PAGA_a3428).

Pantothenate biosynthesis, valine/L-aspartate => pantothenate (module M00119, partly present):
Step 1: L-Valine <=> 3-Methyl-2-oxobutanoic acid. L-Valine + 2-Oxoglutarate <=> 3-Methyl-2-oxobutanoic acid + L-Glutamate (R01214, EC 2.6.1.42). Catalysed by branched-chain amino acid aminotransferase: ilvE (PAGA_a1629).
Step 2: 3-Methyl-2-oxobutanoic acid => 2-Dehydropantoate. 5,10-Methylenetetrahydrofolate + 3-Methyl-2-oxobutanoic acid + H2O <=> Tetrahydrofolate + 2-Dehydropantoate (R01226, EC 2.1.2.11). Catalysed by 3-methyl-2-oxobutanoate hydroxymethyltransferase: panB (PAGA_a0767).
Step 3: 2-Dehydropantoate <=> (R)-Pantoate. (R)-Pantoate + NADP+ <=> 2-Dehydropantoate + NADPH + H+ (R02472, EC 1.1.1.169). Catalysed by 2-dehydropantoate 2-reductase: panE (PAGA_a2909).
Step 4: New starting compound: L-Aspartate => beta-Alanine. L-Aspartate <=> beta-Alanine + CO2 (R00489, EC 4.1.1.11). Catalysed by aspartate 1-decarboxylase: gadB (PAGA_a2931).
Step 5: (R)-Pantoate + beta-Alanine => Pantothenate. ATP + (R)-Pantoate + beta-Alanine <=> AMP + Diphosphate + Pantothenate (R02473, EC 6.3.2.1). Catalysed by pantoate--beta-alanine ligase: panC (PAGA_a0766).

Further reactions:
- Pantetheine 4'-phosphate <=> Dephospho-CoA. Dephospho-CoA + H2O <=> Pantetheine 4'-phosphate + AMP (R03036, EC 3.6.1.9). Catalysed by nucleoside triphosphate diphosphatase: mazG (PAGA_a0951).
- CoA + Apo-[acyl-carrier protein] => Acyl-carrier protein + Adenosine 3',5'-bisphosphate. CoA + Apo-[acyl-carrier protein] <=> Adenosine 3',5'-bisphosphate + Acyl-carrier protein (R01625, EC 2.7.8.-). Catalysed by 4'-phosphopantetheinyl transferase: PAGA_a1593.
- Acyl-carrier protein => Pantetheine 4'-phosphate + Apo-[acyl-carrier protein]. Acyl-carrier protein + H2O <=> Pantetheine 4'-phosphate + Apo-[acyl-carrier protein] (R01623, EC 3.1.4.14). Catalysed by acyl carrier protein phosphodiesterase: PAGA_a3237.
- Pyruvate => (S)-2-Acetolactate. (S)-2-Acetolactate + CO2 <=> 2 Pyruvate (R00226, EC 2.2.1.6). Catalysed by acetolactate synthase I/II/III large subunit: ilvB (PAGA_a0309), ilvB (PAGA_b0849); acetolactate synthase I/III small subunit: ilvH (PAGA_b0848); acetolactate synthase II small subunit: ilvM (PAGA_a0310).
- (S)-2-Acetolactate => (R)-2,3-Dihydroxy-3-methylbutanoate. (R)-2,3-Dihydroxy-3-methylbutanoate + NADP+ <=> (S)-2-Acetolactate + NADPH + H+ (R04439, EC 1.1.1.86). Catalysed by ketol-acid reductoisomerase: ilvC (PAGA_a2741).
- (R)-2,3-Dihydroxy-3-methylbutanoate => 3-Methyl-2-oxobutanoic acid. (R)-2,3-Dihydroxy-3-methylbutanoate <=> 3-Methyl-2-oxobutanoic acid + H2O (R04441, EC 4.2.1.9). Catalysed by dihydroxy-acid dehydratase: ilvD (PAGA_a0311).
- Pantetheine => Pantetheine 4'-phosphate. ATP + Pantetheine <=> ADP + Pantetheine 4'-phosphate (R02971, EC 2.7.1.33). Catalysed by type III pantothenate kinase: coaX.
- N-((R)-Pantothenoyl)-L-cysteine => (R)-4'-Phosphopantothenoyl-L-cysteine. ATP + N-((R)-Pantothenoyl)-L-cysteine <=> ADP + (R)-4'-Phosphopantothenoyl-L-cysteine (R04391, EC 2.7.1.33). Catalysed by type III pantothenate kinase: coaX.

Modules complete in this genome:
- Valine/isoleucine biosynthesis, pyruvate => valine / 2-oxobutanoate => isoleucine (M00019)
- Coenzyme A biosynthesis, pantothenate => CoA (M00120)
